Gut microbiome atlas model msp_0141: Biosynthesis of unsaturated fatty acids
Organism: Blautia massiliensis (metagenomic species pangenome msp_0141)
6 reactions.
The model file names no subsystems; reactions are grouped by the subsystem or pathway that their identifiers have in BiGG, VMH, KEGG or MetaCyc, so a group may be only a fragment of its pathway.

- NADPH + H+ + 3-Oxostearoyl-CoA => NADP + 3-Hydroxystearoyl-CoA in the cytosol. rxn07573 (EC 1.1.1.-), no gene assigned.
- H2O + strcoa => CoA + H+ + ocdca in the cytosol. fatty-acid-CoA thioesterase (octadecanoate) (EC 3.1.2.2), no gene assigned.
- H2O + Oleoyl-CoA => CoA + H+ + Oleate in the cytosol. Oleoyl-CoA hydrolase (EC 3.1.2.2), no gene assigned.
- H2O + Linoleoyl-CoA => CoA + H+ + Linoleate in the cytosol. Linoleoyl-CoA hydrolase (EC 3.1.2.2), no gene assigned.
- H2O + alpha-Linolenoyl-CoA => CoA + H+ + Linolenate in the cytosol. rxn11713 (EC 3.1.2.2), no gene assigned.
- H2O + gamma-Linolenoyl-CoA => CoA + H+ + Gamolenic acid in the cytosol. rxn11716 (EC 3.1.2.2), no gene assigned.